UDP-alpha-D-glucuronate biosynthesis in Brumimicrobium glaciale

Class: Nucleotide-sugar biosynthesis. Proteins placed by automatic annotation (unreviewed entries).

Sub-pathway: UDP-alpha-D-glucuronate from UDP-alpha-D-glucose
Step 1 of 1: UDP-glucose 6-dehydrogenase (EC 1.1.1.22). Genes: ERX46_16460 (A0A4Q4KG29), ERX46_10990 (A0A4Q4KKF6)
  UDP-alpha-D-glucose + 2 NAD(+) + H2O = UDP-alpha-D-glucuronate + 2 NADH + 3 H(+) [RHEA:23596]
